Organism: Alkaliphilus oremlandii OhILAs. Proteins placed by automatic annotation (unreviewed entries).

Sub-pathway: L-homoserine from L-aspartate
Step 1 of 3: aspartate kinase (EC 2.7.2.4). Genes: Clos_0545 (A8MLJ3)
  L-aspartate + ATP = 4-phospho-L-aspartate + ADP [RHEA:23776]
Step 2 of 3: aspartate-semialdehyde dehydrogenase (EC 1.2.1.11). Genes: asd (Clos_1162, A8MF39)
  L-aspartate 4-semialdehyde + phosphate + NADP(+) = 4-phospho-L-aspartate + NADPH + H(+) [RHEA:24284]
Step 3 of 3: homoserine dehydrogenase (EC 1.1.1.3). Genes: Clos_2186 (A8MIU0)
  L-homoserine + NADP(+) = L-aspartate 4-semialdehyde + NADPH + H(+) [RHEA:15761]

Sub-pathway: L-methionine from L-homocysteine (MetH route)
Step 1 of 1: methionine synthase (EC 2.1.1.13). Genes: Clos_0080 (A8MFL1)
  (6S)-5-methyl-5,6,7,8-tetrahydrofolate + L-homocysteine = (6S)-5,6,7,8-tetrahydrofolate + L-methionine [RHEA:11172]

Pathway: L-methionine biosynthesis via de novo pathway (amino-acid biosynthesis) in Alkaliphilus oremlandii OhILAs.
